Isoleucine, leucine, valine biosynthesis in Schaalia meyeri W712

Genome GCF_001262055.1 (Actinomycetota); 7 of 11 orthologous groups present.

- IlvB, Acetolactate synthase large subunit (COG0028; EC 2.2.1.6): ADJ76_RS01830 (WP_050694543.1, 588 aa)
- IlvH, Acetolactate synthase small subunit (COG0440; EC 2.2.1.6): ADJ76_RS01835 (WP_050694544.1, 170 aa)
- IlvC, Ketol-acid reductoisomerase (COG0059; EC 1.1.1.86): ADJ76_RS01840 (WP_050694545.1, 341 aa)
- IlvD, Dihydroxyacid dehydratase (COG0129; EC 4.2.1.9): ADJ76_RS04640 (WP_050695798.1, 600 aa)
- LeuA, Isopropylmalate synthase (COG0119; EC 2.3.3.13): ADJ76_RS04795 (WP_050695021.1, 584 aa)
- IlvE, Branched-chain amino acid aminotransferase (COG0115; EC 2.6.1.42): ADJ76_RS04665 (WP_050694998.1, 382 aa)
- AspB, Alanine aminotransferase (COG0436; EC 2.6.1.2): ADJ76_RS01275 (WP_050694443.1, 379 aa), ADJ76_RS06035 (WP_050695222.1, 401 aa)
Not found in this genome: IlvA (COG1171), LeuC (COG0065), LeuD (COG0066), TyrB (COG1448)
